Organism: Oryza sativa Kitaake
Source: MapMan bin assignment (PLAZA 5.0)

Genes assigned to this bin (2):
- OsKitaake04g143600
- OsKitaake04g235100

MapMan bin: Nutrient uptake > metal homeostasis > reduction-based strategy uptake > metal ion-chelate reductase (FRO)
Identifier: 25.4.1.1
Parent bin: Nutrient uptake > metal homeostasis > reduction-based strategy uptake
